Organism: Brucella thiophenivorans. Proteins placed by automatic annotation (unreviewed entries).

Sub-pathway: dUMP from dCTP (dUTP route)
Step 2 of 2: dUTP diphosphatase (EC 3.6.1.23). Genes: dut (CEV31_0652, A0A256G1T6)
  dUTP + H2O = dUMP + diphosphate + H(+) [RHEA:10248]

Pathway: dUMP biosynthesis (pyrimidine metabolism) in Brucella thiophenivorans.
